Organism: Salimicrobium halophilum. Proteins placed by automatic annotation (unreviewed entries).

Sub-pathway: L-seryl-tRNA(Sec) from L-serine and tRNA(Sec)
Step 1 of 1: serine--tRNA ligase (EC 6.1.1.11). Genes: serS (SAMN04490247_2308, A0A1G8UPY3)
  tRNA(Sec) + L-serine + ATP = L-seryl-tRNA(Sec) + AMP + diphosphate + H(+) [RHEA:42580]
  tRNA(Ser) + L-serine + ATP = L-seryl-tRNA(Ser) + AMP + diphosphate + H(+) [RHEA:12292]

Pathway: selenocysteinyl-tRNA(Sec) biosynthesis (aminoacyl-trna biosynthesis) in Salimicrobium halophilum.
